Molybdopterin biosynthesis in Nesterenkonia alkaliphila

Class: Cofactor biosynthesis. Proteins placed by automatic annotation (unreviewed entries).

Member: molybdopterin molybdotransferase (EC 2.10.1.1). Genes: GNZ21_05575 (A0A7K1UH89), GNZ21_13025 (A0A7K1UMJ8)
  adenylyl-molybdopterin + molybdate = Mo-molybdopterin + AMP + H(+) [RHEA:35047]
Member: GTP 3',8-cyclase (EC 4.1.99.22). Genes: moaA (GNZ21_10005, A0A7K1UJM7)
  GTP + AH2 + S-adenosyl-L-methionine = (8S)-3',8-cyclo-7,8-dihydroguanosine 5'-triphosphate + 5'-deoxyadenosine + L-methionine + A + H(+) [RHEA:49576]
Member: cyclic pyranopterin monophosphate synthase (EC 4.6.1.17). Genes: moaC (GNZ21_05580, A0A7K1UHH4)
  (8S)-3',8-cyclo-7,8-dihydroguanosine 5'-triphosphate = cyclic pyranopterin phosphate + diphosphate [RHEA:49580]
